Protein modification > phosphorylation > TKL protein kinase superfamily > receptor-like protein kinase (RLCK-XII)
Arabidopsis thaliana, MapMan bin assignment (PLAZA 5.0)

Identifier: 18.4.1.42
Parent bin: Protein modification > phosphorylation > TKL protein kinase superfamily

Genes assigned to this bin (13):
AT2G17170, BSK1, BSK10, BSK11, BSK2, BSK3, BSK4, BSK5, BSK6, BSK7, BSK8, BSK9, SSP
